Organism: Anaerococcus hydrogenalis ACS-025-V-Sch4. Proteins placed by automatic annotation (unreviewed entries).

Other members. Genes: acpP (HMPREF9246_0236, F0H277)

Pathway: fatty acid biosynthesis (lipid metabolism) in Anaerococcus hydrogenalis ACS-025-V-Sch4.
